A KEGG organism pathway
Organism: Pseudomonas hefeiensis (Prokaryotes > Bacteria > other Gammaproteobacteria > Pseudomonas)
The steps and any description are KEGG's general ones. This genome's genes are matched to them by orthology.

## Genes
  PSH57_14030: Ku protein [K10979]
  ligD (PSH57_14025): DNA ligase [K01971; EC 6.5.1.1]
  ligD (PSH57_14490): DNA ligase [K01971; EC 6.5.1.1]

Name of this pathway: Non-homologous end-joining - Pseudomonas hefeiensis
KEGG pathway phef03450
Class: Genetic Information Processing > Replication and repair
